# Sulfur relay system - Sitophilus oryzae (rice weevil)
KEGG pathway soy04122
Organism: Sitophilus oryzae (rice weevil) (Eukaryotes > Animals > Insects > Coleoptera)
Derived from the reference map by orthology, which does not show that the pathway is active here.
Class: Genetic Information Processing > Folding, sorting and degradation

Ubiquitin and ubiquitin-like proteins (Ubls) are signalling messengers that control many cellular functions, such as cell proliferation, apoptosis, and DNA repair. It is suggested that Ub-protein modification evolved from prokaryotic sulfurtransfer systems. Molybdenum cofactor (Moco) and thiamin are sulfur-containing cofactors whose biosynthesis includes a key sulfur transfer step that uses unique sulfur carrier proteins, MoaD and ThiS. Ubiquitin, MoaD, and ThiS are all structurally related proteins whose C-termini are activated through adenylation by homologous E1-like enzymes. s2T biosynthesis may share similar chemistry with Moco and thiamin synthesis. In Saccharomyces cerevisiae, Urm1 and Uba4 function as part of a ubl protein conjugation system, though they have sequence homology to bacterial sulfur-transfer enzymes and the ability to function in sulfur transfer.

## Interactions and regulation (reference wiring, genes placed by orthology)
  Ctu1 activates Ctu2.
  Nfs1 activates Uba4/115891048 [MOCS3].
  Urm1 activates Uba4/115891048 [MOCS3].
  Mocs2B binds Uba4/115891048 [MOCS3].

## Genes
  Nfs1 (115882730): cysteine desulfurase, mitochondrial [K04487; EC 2.8.1.7]
  Urm1 (115887644): ubiquitin-related modifier 1 [K12161]
  115891048: LOW QUALITY PROTEIN: adenylyltransferase and sulfurtransferase MOCS3-like [K11996; EC 2.7.7.80, 2.8.1.11]
  Uba4 (115891554): adenylyltransferase and sulfurtransferase MOCS3 [K11996; EC 2.7.7.80, 2.8.1.11]
  Ctu1 (115888565): cytoplasmic tRNA 2-thiolation protein 1 isoform X1 [K14168; EC 2.7.7.-]
  Ctu2 (115878095): cytoplasmic tRNA 2-thiolation protein 2 [K14169]
  Mocs2B (115887979): molybdopterin synthase catalytic subunit [K03635; EC 2.8.1.12]
